Phosphatidylglycerol biosynthesis in Desulfovibrio subterraneus

Class: Phospholipid metabolism. Proteins placed by automatic annotation (unreviewed entries).

Other members. Genes: DSM101010T_09900 (A0A7J0BHP5)
